Pyruvate oxidation in Nakamurella multipartita DSM 44233

Genome GCF_000024365.1 (Actinomycetota); 9 of 10 orthologous groups present.

- AcoB, Pyruvate/2-oxoglutarate/acetoin dehydrogenase complex, dehydrogenase (E1) component, beta subunit (COG0022; EC 1.2.4.1): NAMU_RS05440 (WP_015746410.1, 338 aa), NAMU_RS10515 (WP_015747384.1, 726 aa), NAMU_RS16405 (WP_015748514.1, 724 aa), NAMU_RS16975 (WP_138180773.1, 350 aa), NAMU_RS20365 (WP_015749223.1, 342 aa), NAMU_RS26335 (WP_015750380.1, 335 aa)
  N(6)-[(R)-lipoyl]-L-lysyl-[protein] + pyruvate + H(+) = N(6)-[(R)-S(8)-acetyldihydrolipoyl]-L-lysyl-[protein] + CO2
- AceF, Pyruvate/2-oxoglutarate dehydrogenase complex, dihydrolipoamide acyltransferase (E2) component (COG0508; EC 2.3.1.12): NAMU_RS05435 (WP_015746409.1, 389 aa), NAMU_RS07130 (WP_015746736.1, 1313 aa), NAMU_RS09320 (WP_015747155.1, 580 aa), NAMU_RS10520 (WP_015747385.1, 437 aa), NAMU_RS16410 (WP_015748515.1, 442 aa), NAMU_RS16980 (WP_015748628.1, 81 aa), NAMU_RS17000 (WP_015748632.1, 232 aa), NAMU_RS20355 (WP_015749221.1, 569 aa), NAMU_RS26330 (WP_015750379.1, 491 aa)
  N(6)-[(R)-dihydrolipoyl]-L-lysyl-[protein] + acetyl-CoA = N(6)-[(R)-S(8)-acetyldihydrolipoyl]-L-lysyl-[protein] + CoA
- PorA, Pyruvate:ferredoxin oxidoreductase or related 2-oxoacid:ferredoxin oxidoreductase, alpha subunit (COG0674; EC 1.2.7.1): NAMU_RS26670 (WP_015750441.1, 682 aa)
  2 oxidized [2Fe-2S]-[ferredoxin] + pyruvate + CoA = 2 reduced [2Fe-2S]-[ferredoxin] + acetyl-CoA + CO2 + H(+)
- PorB, Pyruvate:ferredoxin oxidoreductase or related 2-oxoacid:ferredoxin oxidoreductase, beta subunit (COG1013; EC 1.2.7.1): NAMU_RS26665 (WP_015750440.1, 377 aa)
  2 oxidized [2Fe-2S]-[ferredoxin] + pyruvate + CoA = 2 reduced [2Fe-2S]-[ferredoxin] + acetyl-CoA + CO2 + H(+)
- PorG, Pyruvate:ferredoxin oxidoreductase or related 2-oxoacid:ferredoxin oxidoreductase, gamma subunit (COG1014; EC 1.2.7.1): NAMU_RS26670 (WP_015750441.1, 682 aa)
  2 oxidized [2Fe-2S]-[ferredoxin] + pyruvate + CoA = 2 reduced [2Fe-2S]-[ferredoxin] + acetyl-CoA + CO2 + H(+)
- AcoA, TPP-dependent pyruvate or acetoin dehydrogenase subunit alpha (COG1071; EC 1.2.4.1): NAMU_RS05445 (WP_015746411.1, 335 aa), NAMU_RS10515 (WP_015747384.1, 726 aa), NAMU_RS16405 (WP_015748514.1, 724 aa), NAMU_RS16970 (WP_015748626.1, 339 aa), NAMU_RS20370 (WP_015749224.1, 340 aa), NAMU_RS26340 (WP_015750381.1, 426 aa)
  N(6)-[(R)-lipoyl]-L-lysyl-[protein] + pyruvate + H(+) = N(6)-[(R)-S(8)-acetyldihydrolipoyl]-L-lysyl-[protein] + CO2
- PflD, Pyruvate-formate lyase (COG1882; EC 2.3.1.54): NAMU_RS15855 (WP_015748406.1, 763 aa)
  formate + acetyl-CoA = pyruvate + CoA
- AceE, Pyruvate dehydrogenase complex, dehydrogenase (E1) component (COG2609; EC 1.2.4.1): NAMU_RS10240 (WP_217180931.1, 904 aa)
  N(6)-[(R)-lipoyl]-L-lysyl-[protein] + pyruvate + H(+) = N(6)-[(R)-S(8)-acetyldihydrolipoyl]-L-lysyl-[protein] + CO2
- PDC1, TPP-dependent 2-oxoacid decarboxylase, includes indolepyruvate decarboxylase (COG3961; EC 4.1.1.1): NAMU_RS23755 (WP_015749882.1, 554 aa)
  a 2-oxocarboxylate + H(+) = an aldehyde + CO2
Not found in this genome: PorD (COG1144)
